Organism: Oryza brachyantha
Source: MapMan bin assignment (PLAZA 5.0)

Genes assigned to this bin (2):
- OB04G36640
- LOC102702748 (HBS1-like protein)

MapMan bin: Protein biosynthesis > mRNA quality control > NGD No-Go Decay > DOM34-HBS1 aberrant mRNA detection complex > GTPase component HBS1/SPL33/SKI7
Identifier: 17.3.3.1.2
Parent bin: Protein biosynthesis > mRNA quality control > NGD No-Go Decay > DOM34-HBS1 aberrant mRNA detection complex
